Photosynthesis
Beta vulgaris subsp. vulgaris, MapMan bin assignment (MapMan store resource 534)

Identifier: 1
Child terms with annotated genes: Photosynthesis > photophosphorylation (239); Photosynthesis > calvin cycle (45); Photosynthesis > photorespiration (23); Photosynthesis > CAM/C4 photosynthesis (7); Photosynthesis > carbon dioxide-bicarbonate interconversion (10)

Photosynthesis > photophosphorylation (239):
alg63270.1, alg63272.1, alg63273.1, alg63274.1, alg63275.1, alg63276.1, alg63277.1, alg63282.1, alg63283.1, alg63284.1, alg63285.1, alg63286.1, alg63288.1, alg63289.1, alg63290.1, alg63292.1, alg63293.1, alg63294.1, alg63295.1, alg63296.1, alg63298.1, alg63299.1, alg63300.1, alg63301.1, alg63302.1,
alg63303.1, alg63304.1, alg63305.1, alg63306.1, alg63307.1, alg63308.1, alg63314.1, alg63315.1, alg63316.1, alg63317.1, alg63318.1, alg63319.1, alg63332.1, alg63334.1, alg63336.1, alg63337.1, alg63338.1, alg63339.1, alg63340.1, alg63341.1, alg63342.1, alg63343.1, alg63347.1, bv1_001230_oini, bv1_002080_grta,
bv1_003350_wzzj, bv1_003680_aifr, bv1_004060_xhfp, bv1_007840_ynwt, bv1_008900_pnio, bv1_010290_ewrm, bv1_011040_umth, bv1_012160_icjc, bv1_012920_jdxy, bv1_013790_jjwp, bv1_017500_wtdt, bv1_017950_nniq, bv1_020410_dkjg, bv1_021010_dyhz, bv1_021480_jwcm, bv1_021580_smyd, bv1_022900_hera, bv2_024300_ciwa, bv2_026500_swcr, bv2_027170_irgg, bv2_029260_fpsj, bv2_033010_pnos, bv2_033280_eidr, bv2_033980_ytsj, bv2_036800_ygek,
bv2_037200_dtwf, bv2_037630_qtrs, bv2_039630_mana, bv2_040060_kfhz, bv2_040200_zwdc, bv2_041000_dwtw, bv2_042050_hoes, bv2_043310_ppkn, bv2_046010_mfmp, bv2_046130_pqko, bv2_047600_uhic, bv3_048340_odem, bv3_051620_fqmw, bv3_053260_ckhs, bv3_054990_xgas, bv3_055040_usdd, bv3_055830_swgf, bv3_056240_yegx, bv3_056250_qmyy, bv3_065490_nptx, bv3_066260_pfys, bv3_066490_zdea, bv3_066500_dtjp, bv3_066670_zxwn, bv3_067870_rmyp,
bv4_070870_fzrx, bv4_071520_ztpt, bv4_072250_ynjs, bv4_072800_azzt, bv4_073450_qmna, bv4_075220_usks, bv4_075250_sajf, bv4_076960_rneg, bv4_077970_qxuj, bv4_080040_qyih, bv4_080380_fmwo, bv4_080700_zksa, bv4_082310_tafi, bv4_082380_sgsy, bv4_083420_ncro, bv4_084490_ehot, bv4_086430_omny, bv4_087000_zjqt, bv4_088420_ixmo, bv4_089040_okwg, bv4_092090_uadk, bv4_092210_gfug, bv4_093100_ecgu, bv4_093140_qsnk, bv4_094260_gpgr,
bv4_096020_ahue, bv4_096280_fyod, bv4_096780_know, bv4_096860_swtw, bv5_098560_mpcm, bv5_098780_ynum, bv5_101470_qztq, bv5_102940_qcrz, bv5_102950_kxpz, bv5_102960_daor, bv5_105240_scsk, bv5_105530_moyp, bv5_106170_wohi, bv5_110350_pzrc, bv5_111100_tepp, bv5_112450_ffqn, bv5_114410_ajpk, bv5_114540_xkts, bv5_115180_wczu, bv5_119180_rhek, bv5_120370_zigj, bv5_123680_hopz, bv5_123870_tgrg, bv5_124030_mgsr, bv5_124770_udnj,
bv5_124780_ejzg, bv6_130550_saor, bv6_132120_uwxc, bv6_132550_qnan, bv6_132600_isrd, bv6_135540_zzix, bv6_138990_prcn, bv6_139320_hfyd, bv6_139450_eont, bv6_139980_qgth, bv6_140250_uuzg, bv6_143110_pgda, bv6_147470_qqmp, bv6_150240_akyy, bv6_150350_icrp, bv6_151770_onoe, bv6_151890_rxow, bv6_153560_keep, bv6_155270_ctiu, bv6_155590_ugjw, bv6_156500_ymir, bv7_156660_tunm, bv7_156770_rgsj, bv7_164570_nyhq, bv7_166490_qiwa,
bv7_166610_cumn, bv7_168100_tunx, bv7_171530_ywxx, bv7_173090_nqux, bv7_175110_jsio, bv7_175120_hrxs, bv7_176080_iitr, bv7_176760_ahon, bv7_176840_wtfh, bv7_178120_qhro, bv7_178420_xsah, bv7_180210_mxfx, bv7_180290_huja, bv7_180640_paif, bv8_181320_skus, bv8_181460_wgtz, bv8_185240_zzoj, bv8_186130_dkew, bv8_186220_smue, bv8_186680_fswh, bv8_190730_noee, bv8_192300_qdso, bv8_192850_anat, bv8_192880_cyec, bv8_193080_esym,
bv8_194150_kkoh, bv8_195650_xhzi, bv8_195930_sasq, bv8_196730_uzpt, bv8_199430_hghc, bv9_203050_uiqh, bv9_203290_yzmh, bv9_203300_uknn, bv9_205310_zyqz, bv9_206750_aefc, bv9_208930_krcq, bv9_210970_hcnd, bv9_214300_nfsx, bv9_216810_kdkg, bv9_217750_kkyj, bv9_217910_hyyr, bv9_217930_tufz, bv9_221000_fyok, bv9_221050_ksuy, bv9_221220_moua, bv9_221870_ruqu, bv9_223010_tskw, bv9_224020_ciyk, bv9_224960_msjj, bv9_225010_yekr,
bv9_225860_suzz, bv_002570_dmif, bv_002580_fdrz, bv_002590_dcze, bv_003210_fkxn, bv_004160_hgjn, bv_005040_cxok, bv_005320_amap, bv_007250_tsha, bv_012930_esja, bv_019610_hjud, bv_031060_tqrg, bv_032280_njuh, bv_038090_xsdg

Photosynthesis > calvin cycle (45):
bv4_092790_ygqi, bv1_014260_waoc, bv7_159930_ugdi, bv9_205310_zyqz, bv_041940_dhkr, bv2_026850_aizd, bv2_025300_tzou, bv5_121790_sfch, bv5_114350_cnci, bv9_214650_tday, bv_006710_gkqg, bv7_178420_xsah, alg63297.1, bv4_095590_gfwg, bv9_211240_xpth, bv2_026840_jycs, bv9_206110_oaka, bv8_194500_gddo, bv4_096100_hfhg, bv3_055040_usdd, bv2_038200_ezcp, bv9_221870_ruqu, bv4_078150_cgxu, bv5_107370_rsxd, bv6_156500_ymir,
bv4_083630_jofx, bv2_044900_jizk, bv8_190660_iuxp, bv9_216490_wffm, bv5_110230_jopw, bv4_094590_jftx, bv3_055740_ueqe, bv4_088820_ensx, bv4_072700_mmwn, bv2_037220_qwyk, bv2_026810_hfxx, bv2_024290_rmpf, bv2_026820_qkgn, bv9_223520_nfen, bv8_185580_ijmy, bv7_176810_jtqe, bv5_111310_qxks, bv1_017230_wmjs, bv6_129880_fskg, bv6_153430_xikk

Photosynthesis > photorespiration (23):
- bv4_073470_iswc
- bv2_044720_cgkg
- bv9_220980_zdxu
- bv4_074740_miaa
- bv_011540_wfpe
- bv_003990_rwzr
- bv8_184280_guso
- bv4_094290_jgpp
- bv9_220360_xogt
- bv6_148110_nuir
- bv5_106360_ipey
- bv5_101500_mrdf
- bv2_033270_kaqs
- bv6_143730_mggd
- bv6_152820_wtfn
- bv_012000_yknj
- bv6_127540_qdph
- bv5_107350_ydma
- bv9_220970_zhqq
- bv1_005180_ysgz
- bv3_065510_eeis
- bv3_059720_tshd
- bv9_213980_zwen

Photosynthesis > CAM/C4 photosynthesis (7):
bv1_018360_zwgx, bv3_049020_tmwd, bv3_049100_psio, bv4_083500_djwd, bv4_085820_ihek, bv6_141100_yout, bv9_209750_xeaz

Photosynthesis > carbon dioxide-bicarbonate interconversion (10):
bv4_083470_nphg, bv6_148840_uffy, bv7_159400_ogzr, bv7_159420_rrma, bv7_179170_djpo, bv7_179180_rkjz, bv7_179190_epyn, bv7_179200_hsqa, bv8_194450_rkme, bv9_221610_efeu
